One subsystem of AGORA2 Klebsiella pneumoniae CHS153, a genome-scale metabolic model of Klebsiella pneumoniae CHS153, version 2.01: 215 reactions and 105 genes.
Reactions are grouped by the subsystem they have in other AGORA2 strains.

1. Demand for ATP, Cytosolic
   ATP + H2O => ADP + H+ + phosphate  (cytoplasm)

2. DNA replication
   => DNA replication  (cytoplasm)
   Genes: Klebsiella_pneumoniae_CHS153__.RAST.CDS.2128 and unknown gene and Klebsiella_pneumoniae_CHS153__.RAST.CDS.5372 and Klebsiella_pneumoniae_CHS153__.RAST.CDS.3738 and Klebsiella_pneumoniae_CHS153__.RAST.CDS.1249 and Klebsiella_pneumoniae_CHS153__.RAST.CDS.789 and unknown gene and Klebsiella_pneumoniae_CHS153__.RAST.CDS.5373 and (Klebsiella_pneumoniae_CHS153__.RAST.CDS.2413 or Klebsiella_pneumoniae_CHS153__.RAST.CDS.5472) and Klebsiella_pneumoniae_CHS153__.RAST.CDS.1565 and Klebsiella_pneumoniae_CHS153__.RAST.CDS.3856 and Klebsiella_pneumoniae_CHS153__.RAST.CDS.2288 and unknown gene and Klebsiella_pneumoniae_CHS153__.RAST.CDS.4714 and unknown gene and Klebsiella_pneumoniae_CHS153__.RAST.CDS.600 and Klebsiella_pneumoniae_CHS153__.RAST.CDS.5370 and Klebsiella_pneumoniae_CHS153__.RAST.CDS.2215 and unknown genes and Klebsiella_pneumoniae_CHS153__.RAST.CDS.4675 and Klebsiella_pneumoniae_CHS153__.RAST.CDS.4682

3. Protein biosynthesis
   => Protein biosynthesis  (cytoplasm)
   Genes: Klebsiella_pneumoniae_CHS153__.RAST.CDS.3852 and Klebsiella_pneumoniae_CHS153__.RAST.CDS.4969 and Klebsiella_pneumoniae_CHS153__.RAST.CDS.3118 and Klebsiella_pneumoniae_CHS153__.RAST.CDS.4207 and Klebsiella_pneumoniae_CHS153__.RAST.CDS.1247 and Klebsiella_pneumoniae_CHS153__.RAST.CDS.4950 and unknown gene and Klebsiella_pneumoniae_CHS153__.RAST.CDS.4873 and Klebsiella_pneumoniae_CHS153__.RAST.CDS.4959 and Klebsiella_pneumoniae_CHS153__.RAST.CDS.4972 and Klebsiella_pneumoniae_CHS153__.RAST.CDS.4954 and Klebsiella_pneumoniae_CHS153__.RAST.CDS.4964 and Klebsiella_pneumoniae_CHS153__.RAST.CDS.2648 and Klebsiella_pneumoniae_CHS153__.RAST.CDS.4087 and (Klebsiella_pneumoniae_CHS153__.RAST.CDS.3427 or Klebsiella_pneumoniae_CHS153__.RAST.CDS.1535) and Klebsiella_pneumoniae_CHS153__.RAST.CDS.4980 and Klebsiella_pneumoniae_CHS153__.RAST.CDS.4967 and Klebsiella_pneumoniae_CHS153__.RAST.CDS.2574 and Klebsiella_pneumoniae_CHS153__.RAST.CDS.2132 and Klebsiella_pneumoniae_CHS153__.RAST.CDS.2576 and Klebsiella_pneumoniae_CHS153__.RAST.CDS.4874 and Klebsiella_pneumoniae_CHS153__.RAST.CDS.4968 and Klebsiella_pneumoniae_CHS153__.RAST.CDS.4839 and Klebsiella_pneumoniae_CHS153__.RAST.CDS.918 and Klebsiella_pneumoniae_CHS153__.RAST.CDS.4951 and Klebsiella_pneumoniae_CHS153__.RAST.CDS.3117 and Klebsiella_pneumoniae_CHS153__.RAST.CDS.2329 and Klebsiella_pneumoniae_CHS153__.RAST.CDS.2577 and Klebsiella_pneumoniae_CHS153__.RAST.CDS.4961 and (Klebsiella_pneumoniae_CHS153__.RAST.CDS.2216 or Klebsiella_pneumoniae_CHS153__.RAST.CDS.1583) and Klebsiella_pneumoniae_CHS153__.RAST.CDS.5185 and (Klebsiella_pneumoniae_CHS153__.RAST.CDS.4496 or Klebsiella_pneumoniae_CHS153__.RAST.CDS.1444) and Klebsiella_pneumoniae_CHS153__.RAST.CDS.4713 and (Klebsiella_pneumoniae_CHS153__.RAST.CDS.5010 or Klebsiella_pneumoniae_CHS153__.RAST.CDS.1804) and Klebsiella_pneumoniae_CHS153__.RAST.CDS.3655 and Klebsiella_pneumoniae_CHS153__.RAST.CDS.4952 and Klebsiella_pneumoniae_CHS153__.RAST.CDS.3352 and Klebsiella_pneumoniae_CHS153__.RAST.CDS.2330 and Klebsiella_pneumoniae_CHS153__.RAST.CDS.4956 and Klebsiella_pneumoniae_CHS153__.RAST.CDS.799 and Klebsiella_pneumoniae_CHS153__.RAST.CDS.3344 and Klebsiella_pneumoniae_CHS153__.RAST.CDS.4970 and (Klebsiella_pneumoniae_CHS153__.RAST.CDS.3120 or Klebsiella_pneumoniae_CHS153__.RAST.CDS.3414) and Klebsiella_pneumoniae_CHS153__.RAST.CDS.1582 and Klebsiella_pneumoniae_CHS153__.RAST.CDS.1934 and Klebsiella_pneumoniae_CHS153__.RAST.CDS.5374 and Klebsiella_pneumoniae_CHS153__.RAST.CDS.4840 and unknown gene and Klebsiella_pneumoniae_CHS153__.RAST.CDS.4955 and Klebsiella_pneumoniae_CHS153__.RAST.CDS.4981 and Klebsiella_pneumoniae_CHS153__.RAST.CDS.4001 and Klebsiella_pneumoniae_CHS153__.RAST.CDS.4957 and Klebsiella_pneumoniae_CHS153__.RAST.CDS.4966 and Klebsiella_pneumoniae_CHS153__.RAST.CDS.4973 and Klebsiella_pneumoniae_CHS153__.RAST.CDS.1936 and Klebsiella_pneumoniae_CHS153__.RAST.CDS.4971 and Klebsiella_pneumoniae_CHS153__.RAST.CDS.3115 and Klebsiella_pneumoniae_CHS153__.RAST.CDS.4818 and Klebsiella_pneumoniae_CHS153__.RAST.CDS.2911 and Klebsiella_pneumoniae_CHS153__.RAST.CDS.5184 and Klebsiella_pneumoniae_CHS153__.RAST.CDS.4963 and unknown gene and Klebsiella_pneumoniae_CHS153__.RAST.CDS.4958 and Klebsiella_pneumoniae_CHS153__.RAST.CDS.949 and Klebsiella_pneumoniae_CHS153__.RAST.CDS.4965 and Klebsiella_pneumoniae_CHS153__.RAST.CDS.2328 and Klebsiella_pneumoniae_CHS153__.RAST.CDS.4942 and Klebsiella_pneumoniae_CHS153__.RAST.CDS.5240 and Klebsiella_pneumoniae_CHS153__.RAST.CDS.4960 and Klebsiella_pneumoniae_CHS153__.RAST.CDS.4948 and Klebsiella_pneumoniae_CHS153__.RAST.CDS.4962 and Klebsiella_pneumoniae_CHS153__.RAST.CDS.5241 and unknown gene and Klebsiella_pneumoniae_CHS153__.RAST.CDS.3116 and Klebsiella_pneumoniae_CHS153__.RAST.CDS.4974 and Klebsiella_pneumoniae_CHS153__.RAST.CDS.4084 and Klebsiella_pneumoniae_CHS153__.RAST.CDS.2113

4. RNA transcription
   => RNA transcription  (cytoplasm)
   Genes: Klebsiella_pneumoniae_CHS153__.RAST.CDS.4699 and Klebsiella_pneumoniae_CHS153__.RAST.CDS.4949 and Klebsiella_pneumoniae_CHS153__.RAST.CDS.5376 and Klebsiella_pneumoniae_CHS153__.RAST.CDS.4715 and Klebsiella_pneumoniae_CHS153__.RAST.CDS.2331 and unknown gene and Klebsiella_pneumoniae_CHS153__.RAST.CDS.4822 and Klebsiella_pneumoniae_CHS153__.RAST.CDS.2332 and Klebsiella_pneumoniae_CHS153__.RAST.CDS.3817 and Klebsiella_pneumoniae_CHS153__.RAST.CDS.4085 and unknown gene and Klebsiella_pneumoniae_CHS153__.RAST.CDS.4049 and unknown gene

Boundary reactions, cytoplasm, leaves the system: 2-(Hydroxymethyl)phenol; 4-Hydroxy-benzyl alcohol; 5-deoxyribose; 5-Methylthio-D-ribose; Hydroquinone.

Boundary reactions, cytoplasm, both ways: 4,5-dihydroxy-2,3-pentanedione; Produced biomass; 5,6-Dimethylbenzimidazole.

Boundary reactions, extracellular, both ways: (S)-propane-1,2-diol; Propane-1,3-diol; 1,5-Diaminopentane; meso-2,6-Diaminoheptanedioate; 2-Hydroxyphenylacetate; (3,4-dihydroxyphenyl)acetate; 3-Hydroxyphenylacetate; 4-Aminobutanoate; (4-hydroxyphenyl)acetaldehyde; L-cysteate(1-); L-arabinitol; Acetate; Acetaldehyde; N-acetyl-D-glucosamine; (R)-Acetoin; Adenosine; Adenosylcobalamin; 2-Oxoglutarate; D-alanine; L-alanine; L-alanyl-L-aspartate; L-alanyl-L-glutamine; L-alanyl-L-glutamate; L-alanylglycine; L-alanyl-L-histidine; L-alanyl-L-leucine; L-alanyl-L-threonine; Allantoin; L-arabinose; Arbutin; L-arginine; arsenite; arsenate; L-aspartate; (R)-3-hydroxybutyrate; R R 2 3 Butanediol; butanesulfonate; benzoate; Benzamide; calcium(2+); Cob(I)alamin; Cob(II)alamin; Cadmium; cellobiose; L-cysteinylglycine; Choline; Citrate; Chloride; Carbon dioxide; Co2+; cytosine; Cu2+; Cytidine; 2-deoxyadenosine; Deoxycytidine; Deoxyguanosine; 2,3-dihydroxicinnamic acid; 3-(2,3-Dihydroxyphenyl)propanoate; Diacetyl; Deoxyinosine; 2-deoxy-D-ribose; Deoxyuridine; Ethanolamine; ethanesulfonate; Ethanol; formaldehyde; Fe2+; Fe3+; Ferrichrome; Formate; D-Fructose; L-Fucose 1-phosphate; L-fucose; Fumarate; D-Glucose 6-phosphate; D-Galactose; D-Galactarate; D-Galactonate; galactitol; D-Galacturonate; D-Glucosamine; glycolaldehyde; D-glucose; D-gluconate; D-glucarate(2-); D-glucuronate; L-glutamine; L-glutamate; Glycine; Glycyl-L-asparagine; Glycyl-L-aspartate; glycine betaine; Glycerol; Glycerol 3-phosphate; Gly-Cys; Glycyl-L-glutamine; Glycyl-L-glutamate; Glycylleucine; Glycyl-L-methionine; Glycylphenylalanine; Glycylproline; Glycyl-L-tyrosine; Guanosine; proton; Hydrogen; Water; Hexadecanoate (n-C16:0); hexanesulfonate; Hg2+; L-histidine; Hypoxanthine; L-isoleucine; myo-inositol; Inosine; Isethionic acid; potassium; Kestose (2 fru, 1 glc inulin-type fructo-oligosaccharide); Kestopentaose (4 fru, 1 glc inulin-type fructo-oligosaccharide); Kestotetraose (3 fru, 1 glc inulin-type fructo-oligosaccharide); D-lactate; L-lactate; Lactose; L-leucine; L-lysine; L-malate; Maltose; Maltohexaose; maltotriose; D-Mannose; D-Mannose 6-phosphate; mannotriose (beta-1,4); Melibiose; methanol; D-Methionine; L-methionine; L-methionyl-L-alanine; L-methionine-R-sulfoxide; L-Methionine Sulfoxide; magnesium; methylammonium; Mn2+; D-Mannitol; 3-(n-Morpholino)Propanesulfonic Acid; Menaquinone 8; methanesulfonate; Sodium; Nicotinate; Nicotinamide; Ammonium; nickel.

Boundary reactions, extracellular, both ways: NMN; Nitrite; Nitrate; O2; octadecanoate (n-C18:0); Ornithine; oxalate(2-); Lead; L-phenylalanine; Protoheme; hydrogenphosphate; (R)-Pantothenate; Diphosphate; Phenylpropanoate; L-proline; Putrescine; Ubiquinone-8; Raffinose; D-ribose; Riboflavin; L-Rhamnose; Salicin; D-glucitol; D-serine; L-serine; Siroheme; sulfate; Spermidine; L-Sorbose; Stachyose; Succinate; Sucrose; sulfoacetate; Taurine; Thiamin; L-threonine; Thymidine; trimethylamine; Trimethylamine N-oxide; Trehalose; L-tryptophan; thiosulfate(2-); tetradecanoate (n-C14:0); Tyramine; L-tyrosine; uracil; Urea; Uridine; L-valine; Xanthine; aldehydo-D-xylose; Xylooligosaccharide, xylotetraose; Zinc.

Subsystem: Exchange/demand reaction